EMBL GEMs Mycoplasma auris 15026: Tyrosine, Tryptophan, and Phenylalanine Metabolism
Organism: Mycoplasma auris 15026
4 reactions.
The model file names no subsystems; reactions are grouped by the subsystem or pathway that their identifiers have in BiGG, VMH, KEGG or MetaCyc, so a group may be only a fragment of its pathway.

1. Chorismate mutase (CHORM), EC 5.4.99.5
   Chorismate → Prephenate  (cytosol)

2. Prephenate dehydrogenase (PPND), EC 1.3.1.12
   NAD+ + Prephenate → 3-(4-Hydroxyphenyl)pyruvate + CO2 + NADH  (cytosol)

3. Tyrosine transaminase (TYRTA), EC 2.6.1.1, 2.6.1.5, 2.6.1.57
   2-Oxoglutarate + L-Tyrosine ⇌ 3-(4-Hydroxyphenyl)pyruvate + L-Glutamate  (cytosol)

4. Tryptophanase (L-tryptophan) (TRPAS2), EC 4.1.99.1
   H2O + L-Tryptophan ⇌ Indole + Ammonium + Pyruvate  (cytosol)